FMN biosynthesis in Roseimicrobium gellanilyticum

Class: Cofactor biosynthesis. Proteins placed by automatic annotation (unreviewed entries).

Sub-pathway: FMN from riboflavin (ATP route)
Step 1 of 1: riboflavin kinase (EC 2.7.1.26); FAD synthase (EC 2.7.7.2). Genes: DES53_102966 (A0A366HSB6)
  riboflavin + ATP = FMN + ADP + H(+) [RHEA:14357]
  FMN + ATP + H(+) = FAD + diphosphate [RHEA:17237]
